Pathway: Ascorbate and aldarate metabolism - Rhodococcus antarcticus
KEGG pathway rant00053
Organism: Rhodococcus antarcticus (Prokaryotes > Bacteria > Actinomycetota > Rhodococcus)
Projected from a reference pathway through KEGG orthologs, so not all of it need apply to this organism.
Class: Metabolism > Carbohydrate metabolism

## Reactions
* UDP-glucose => UDP-glucuronate. UDP-glucose + H2O + 2 NAD+ <=> UDP-glucuronate + 2 NADH + 2 H+ (R00286, EC 1.1.1.22). Catalysed by UDPglucose 6-dehydrogenase: RHODO2019_00005.
* L-Ribulose 5-phosphate <=> D-Xylulose 5-phosphate (R05850, EC 5.1.3.4). Catalysed by L-ribulose-5-phosphate 4-epimerase: RHODO2019_18875.
* D-Glucuronolactone <=> D-Glucarate. D-Glucuronolactone + NAD+ + 2 H2O <=> D-Glucarate + NADH + H+ (R02957, EC 1.2.1.3). Catalysed by aldehyde dehydrogenase (NAD+): RHODO2019_02855.
* 2,5-Dioxopentanoate <=> 2-Oxoglutarate. 2,5-Dioxopentanoate + NADP+ + H2O <=> 2-Oxoglutarate + NADPH + H+ (R00264, EC 1.2.1.3). Catalysed by aldehyde dehydrogenase (NAD+): RHODO2019_02855.
